Phosphatidylglycerol biosynthesis in Plectosphaerella cucumerina

Class: Phospholipid metabolism. Proteins placed by automatic annotation (unreviewed entries).

Sub-pathway: phosphatidylglycerol from CDP-diacylglycerol
Step 1 of 2: CDP-diacylglycerol--glycerol-3-phosphate 1-phosphatidyltransferase (EC 2.7.8.5). Genes: B0T11DRAFT_223827 (A0A8K0X7H3)
  a CDP-1,2-diacyl-sn-glycerol + sn-glycerol 3-phosphate = a 1,2-diacyl-sn-glycero-3-phospho-(1'-sn-glycero-3'-phosphate) + CMP + H(+) [RHEA:12593]
